Organism: Micromonospora chersina. Proteins placed by automatic annotation (unreviewed entries).

Sub-pathway: L-homoserine from L-aspartate
Step 1 of 3: aspartate kinase (EC 2.7.2.4). Genes: GA0070603_4277 (A0A1C6VK69)
  L-aspartate + ATP = 4-phospho-L-aspartate + ADP [RHEA:23776]
Step 2 of 3: aspartate-semialdehyde dehydrogenase (EC 1.2.1.11). Genes: asd (GA0070603_4278, A0A1C6VKC5), asd (GA0070603_5201, A0A1C6VTI7)
  L-aspartate 4-semialdehyde + phosphate + NADP(+) = 4-phospho-L-aspartate + NADPH + H(+) [RHEA:24284]
Step 3 of 3: homoserine dehydrogenase (EC 1.1.1.3). Genes: GA0070603_5081 (A0A1C6VTT1)
  L-homoserine + NAD(+) = L-aspartate 4-semialdehyde + NADH + H(+) [RHEA:15757]
  L-homoserine + NADP(+) = L-aspartate 4-semialdehyde + NADPH + H(+) [RHEA:15761]

Sub-pathway: L-methionine from L-homocysteine (MetH route)
Step 1 of 1: methionine synthase (EC 2.1.1.13). Genes: GA0070603_1386 (A0A1C6UEN8)
  (6S)-5-methyl-5,6,7,8-tetrahydrofolate + L-homocysteine = (6S)-5,6,7,8-tetrahydrofolate + L-methionine [RHEA:11172]

Pathway: L-methionine biosynthesis via de novo pathway (amino-acid biosynthesis) in Micromonospora chersina.
